A KEGG organism pathway
Organism: Daphnia pulicaria (Eukaryotes > Animals > other Arthropods > Crustaceans)
Derived from the reference map by orthology, which does not show that the pathway is active here.

Reactions
Sulfate <=> Adenylyl sulfate. ATP + Sulfate <=> Diphosphate + Adenylyl sulfate (R00529, EC 2.7.7.4). Catalysed by 3'-phosphoadenosine 5'-phosphosulfate synthase: 124314376, 124314377, 124322982.
Adenylyl sulfate => 3'-Phosphoadenylyl sulfate. ATP + Adenylyl sulfate <=> ADP + 3'-Phosphoadenylyl sulfate (R00509, EC 2.7.1.25). Catalysed by 3'-phosphoadenosine 5'-phosphosulfate synthase: 124314376, 124314377, 124322982.
3'-Phosphoadenylyl sulfate => Adenylyl sulfate. 3'-Phosphoadenylyl sulfate + H2O <=> Adenylyl sulfate + Orthophosphate (R00508, EC 3.1.3.7). Catalysed by 3'(2'), 5'-bisphosphate nucleotidase: 124315491; Golgi-resident PAP phosphatase: 124343712.
Sulfite => Sulfate. Sulfite + Oxygen + H2O <=> Sulfate + Hydrogen peroxide (R00533, EC 1.8.3.1). Catalysed by sulfite oxidase: shop (124337597).
Hydrogen sulfide => S-Sulfanylglutathione. Hydrogen sulfide + Glutathione + Quinone <=> S-Sulfanylglutathione + Hydroquinone (R11929, EC 1.8.5.8). Catalysed by eukaryotic sulfide quinone oxidoreductase: Sqor (124321192).
S-Sulfanylglutathione => Sulfite. S-Sulfanylglutathione + Oxygen + H2O <=> Glutathione + Sulfite (R08678, EC 1.13.11.18). Catalysed by sulfur dioxygenase: 124315452, 124338666.
Methanethiol => Hydrogen sulfide. Methanethiol + Oxygen + H2O <=> Hydrogen sulfide + Formaldehyde + Hydrogen peroxide (R01851, EC 1.8.3.4). Catalysed by methanethiol oxidase: 124337603.

Name of this pathway: Sulfur metabolism - Daphnia pulicaria
KEGG pathway dpz00920
Class: Metabolism > Energy metabolism

Sulfur is an essential element for life and the metabolism of organic sulfur compounds plays an important role in the global sulfur cycle. Sulfur occurs in various oxidation states ranging from +6 in sulfate to -2 in sulfide (H2S). Sulfate reduction can occur in both an energy consuming assimilatory pathway and an energy producing dissimilatory pathway. The assimilatory pathway, which is found in a wide range of organisms, produces reduced sulfur compounds for the biosynthesis of S-containing amino acids and does not lead to direct excretion of sulfide. In the dissimilatory pathway, which is restricted to obligatory anaerobic bacterial and archaeal lineages, sulfate (or sulfur) is the terminal electron acceptor of the respiratory chain producing large quantities of inorganic sulfide. Both pathways start from the activation of sulfate by reaction with ATP to form adenylyl sulfate (APS). In the assimilatory pathway APS is converted to 3'-phosphoadenylyl sulfate (PAPS) and then reduced to sulfite, and sulfite is further reduced to sulfide by the assimilatory sulfite reductase. In the dissimilatory pathway APS is directly reduced to sulfite, and sulfite is further reduced to sulfide by the dissimilatory sulfite reductase. The capacity for oxidation of sulfur is quite widespread among bacteria and archaea, comprising phototrophs and chemolithoautotrophs. The SOX (sulfur-oxidation) system is a well-known sulfur oxidation pathway and is found in both photosynthetic and non-photosynthetic sulfur-oxidizing bacteria. Green sulfur bacteria and purple sulfur bacteria carry out anoxygenic photosynthesis with reduced sulfur compounds such as sulfide and elemental sulfur, as well as thiosulfate (in some species with the SOX system), as the electron donor for photoautotrophic growth. In some chemolithoautotrophic sulfur oxidizers (such as Thiobacillus denitrificans), it has been suggested that dissimilatory sulfur reduction enzymes operate in the reverse direction, forming a sulfur oxidation pathway from sulfite to APS and then to sulfate.
